# Pinene, camphor and geraniol degradation - Methylobacterium organophilum
KEGG pathway mog00907
Organism: Methylobacterium organophilum (Prokaryotes > Bacteria > Alphaproteobacteria > Methylobacterium)
Derived from the reference map by orthology, which does not show that the pathway is active here.
Class: Metabolism > Metabolism of terpenoids and polyketides

Reactions
(2E)-5-Methylhexa-2,4-dienoyl-CoA => 3-Hydroxy-5-methylhex-4-enoyl-CoA. (2E)-5-Methylhexa-2,4-dienoyl-CoA + H2O <=> 3-Hydroxy-5-methylhex-4-enoyl-CoA (R08093, EC 4.2.1.17). Catalysed by 3-hydroxyacyl-CoA dehydrogenase / enoyl-CoA hydratase / 3-hydroxybutyryl-CoA epimerase: MMB17_11660.
3-Hydroxy-5-methylhex-4-enoyl-CoA => 5-Methyl-3-oxo-4-hexenoyl-CoA. 3-Hydroxy-5-methylhex-4-enoyl-CoA + NAD+ <=> 5-Methyl-3-oxo-4-hexenoyl-CoA + NADH + H+ (R08094, EC 1.1.1.35). Catalysed by 3-hydroxyacyl-CoA dehydrogenase / enoyl-CoA hydratase / 3-hydroxybutyryl-CoA epimerase: MMB17_11660.
cis-2-Methyl-5-isopropylhexa-2,5-dienoyl-CoA => 3-Hydroxy-2,6-dimethyl-5-methylene-heptanoyl-CoA. cis-2-Methyl-5-isopropylhexa-2,5-dienoyl-CoA + H2O <=> 3-Hydroxy-2,6-dimethyl-5-methylene-heptanoyl-CoA (R06411, EC 4.2.1.17). Catalysed by 3-hydroxyacyl-CoA dehydrogenase / enoyl-CoA hydratase / 3-hydroxybutyryl-CoA epimerase: MMB17_11660.
trans-2-Methyl-5-isopropylhexa-2,5-dienoyl-CoA => 3-Hydroxy-2,6-dimethyl-5-methylene-heptanoyl-CoA. trans-2-Methyl-5-isopropylhexa-2,5-dienoyl-CoA + H2O <=> 3-Hydroxy-2,6-dimethyl-5-methylene-heptanoyl-CoA (R06412, EC 4.2.1.17). Catalysed by 3-hydroxyacyl-CoA dehydrogenase / enoyl-CoA hydratase / 3-hydroxybutyryl-CoA epimerase: MMB17_11660.
Links (R)-(+)-Citronellal and Citronellate. (R)-(+)-Citronellal + NAD+ + H2O <=> Citronellate + NADH + H+ (R08087, EC 1.2.1.-). Catalysed by citronellol/citronellal dehydrogenase: MMB17_15275.
Links (S)-(-)-Citronellal and Citronellate. (S)-(-)-Citronellal + NAD+ + H2O <=> Citronellate + NADH + H+ (R08096, EC 1.2.1.-). Catalysed by citronellol/citronellal dehydrogenase: MMB17_15275.
Links beta-Citronellol and (R)-(+)-Citronellal. beta-Citronellol + NAD+ <=> (R)-(+)-Citronellal + NADH + H+ (R10125, EC 1.1.1.-). Catalysed by citronellol/citronellal dehydrogenase: MMB17_15275.
Links (-)-Citronellol and (S)-(-)-Citronellal. (-)-Citronellol + NAD+ <=> (S)-(-)-Citronellal + NADH + H+ (R10126, EC 1.1.1.-). Catalysed by citronellol/citronellal dehydrogenase: MMB17_15275.
